Pathway: Folate biosynthesis - Phocaeicola dorei HS1_L_1_B_010
KEGG pathway bdo00790
Organism: Phocaeicola dorei HS1_L_1_B_010 (Prokaryotes > Bacteria > Bacteroidota > Phocaeicola)
Genes are placed on KEGG's reference pathway by orthology. The organism may not use every step.
Class: Metabolism > Metabolism of cofactors and vitamins

Tetrahydrofolate biosynthesis, GTP => THF (module M00126, complete in this genome):
(1) GTP => Formamidopyrimidine nucleoside triphosphate. GTP + H2O <=> Formamidopyrimidine nucleoside triphosphate (R00428, EC 3.5.4.16). Catalysed by GTP cyclohydrolase IA: EL88_21700.
(2) Formamidopyrimidine nucleoside triphosphate => 2,5-Diaminopyrimidine nucleoside triphosphate. Formamidopyrimidine nucleoside triphosphate + H2O <=> 2,5-Diaminopyrimidine nucleoside triphosphate + Formate (R05046, EC 3.5.4.16). Catalysed by GTP cyclohydrolase IA: EL88_21700.
(3) 2,5-Diaminopyrimidine nucleoside triphosphate <=> 2,5-Diamino-6-(5'-triphosphoryl-3',4'-trihydroxy-2'-oxopentyl)-amino-4-oxopyrimidine (R05048, EC 3.5.4.16). Catalysed by GTP cyclohydrolase IA: EL88_21700.
(4) 2,5-Diamino-6-(5'-triphosphoryl-3',4'-trihydroxy-2'-oxopentyl)-amino-4-oxopyrimidine => 7,8-Dihydroneopterin 3'-triphosphate. 7,8-Dihydroneopterin 3'-triphosphate + H2O <=> 2,5-Diamino-6-(5'-triphosphoryl-3',4'-trihydroxy-2'-oxopentyl)-amino-4-oxopyrimidine (R04639, EC 3.5.4.16). Catalysed by GTP cyclohydrolase IA: EL88_21700.
(5) 7,8-Dihydroneopterin 3'-triphosphate => Dihydroneopterin phosphate. Reaction R04638. No gene is listed for this step.
(6) Dihydroneopterin phosphate => 7,8-Dihydroneopterin. Reaction R04621. No gene is listed for this step.
* Alternative to steps 5-6: 7,8-Dihydroneopterin 3'-triphosphate => 7,8-Dihydroneopterin. 7,8-Dihydroneopterin 3'-triphosphate + 3 H2O <=> 7,8-Dihydroneopterin + 3 Orthophosphate (R04620, EC 3.1.3.1). Catalysed by alkaline phosphatase: EL88_02310.
(7) 7,8-Dihydroneopterin => 6-(Hydroxymethyl)-7,8-dihydropterin. 7,8-Dihydroneopterin <=> Glycolaldehyde + 6-(Hydroxymethyl)-7,8-dihydropterin (R03504, EC 4.1.2.25). Catalysed by 7,8-dihydroneopterin aldolase/epimerase/oxygenase: EL88_15850.
(8) 6-(Hydroxymethyl)-7,8-dihydropterin => 6-Hydroxymethyl-7,8-dihydropterin diphosphate. ATP + 6-(Hydroxymethyl)-7,8-dihydropterin <=> AMP + 6-Hydroxymethyl-7,8-dihydropterin diphosphate (R03503, EC 2.7.6.3). Catalysed by 2-amino-4-hydroxy-6-hydroxymethyldihydropteridine diphosphokinase: EL88_00370, EL88_09980.
(9) From the product of step 7: 6-(Hydroxymethyl)-7,8-dihydropterin => Dihydropteroate. 6-(Hydroxymethyl)-7,8-dihydropterin + 4-Aminobenzoate <=> Dihydropteroate + H2O (R03066, EC 2.5.1.15). Catalysed by dihydropteroate synthase: EL88_21960.
(10) From the product of step 8: 6-Hydroxymethyl-7,8-dihydropterin diphosphate => Dihydropteroate. 6-Hydroxymethyl-7,8-dihydropterin diphosphate + 4-Aminobenzoate <=> Diphosphate + Dihydropteroate (R03067, EC 2.5.1.15). Catalysed by dihydropteroate synthase: EL88_21960.
(11) Dihydropteroate => Dihydrofolate. ATP + Dihydropteroate + L-Glutamate <=> ADP + Orthophosphate + Dihydrofolate (R02237, EC 6.3.2.12, 6.3.2.17). Catalysed by dihydrofolate synthase / folylpolyglutamate synthase: EL88_04695.
(12) Dihydrofolate <=> Tetrahydrofolate. Tetrahydrofolate + NAD+ <=> Dihydrofolate + NADH + H+ (R00936, EC 1.5.1.3). Catalysed by dihydrofolate reductase: EL88_17530. Alternatively: Tetrahydrofolate + NADP+ <=> Dihydrofolate + NADPH + H+ (R00939, EC 1.5.1.3). Catalysed by dihydrofolate reductase: EL88_17530.

PreQ1 biosynthesis, GTP => 7-Aminomethyl-7-deazaguanine (module M00988, complete in this genome):
(1) GTP => Formamidopyrimidine nucleoside triphosphate. Reaction R00428 (EL88_21700), as in step 1 of module M00126.
(2) Formamidopyrimidine nucleoside triphosphate => 2,5-Diaminopyrimidine nucleoside triphosphate. Reaction R05046 (EL88_21700), as in step 2 of module M00126.
(3) 2,5-Diaminopyrimidine nucleoside triphosphate => 2,5-Diamino-6-(5'-triphosphoryl-3',4'-trihydroxy-2'-oxopentyl)-amino-4-oxopyrimidine. Reaction R05048 (EL88_21700), as in step 3 of module M00126.
(4) 2,5-Diamino-6-(5'-triphosphoryl-3',4'-trihydroxy-2'-oxopentyl)-amino-4-oxopyrimidine => 7,8-Dihydroneopterin 3'-triphosphate. Reaction R04639 (EL88_21700), as in step 4 of module M00126.
(5) 7,8-Dihydroneopterin 3'-triphosphate => 6-Carboxy-5,6,7,8-tetrahydropterin. 7,8-Dihydroneopterin 3'-triphosphate + H2O <=> 6-Carboxy-5,6,7,8-tetrahydropterin + Acetaldehyde + Triphosphate (R09959, EC 4.1.2.50). Catalysed by 6-pyruvoyltetrahydropterin/6-carboxytetrahydropterin synthase: EL88_03400.
(6) 6-Carboxy-5,6,7,8-tetrahydropterin => 7-Carboxy-7-carbaguanine. 6-Carboxy-5,6,7,8-tetrahydropterin <=> 7-Carboxy-7-carbaguanine + Ammonia (R10002, EC 4.3.99.3). Catalysed by 7-carboxy-7-deazaguanine synthase: EL88_03405.
(7) 7-Carboxy-7-carbaguanine => 7-Cyano-7-carbaguanine. 2 ATP + Ammonia + 7-Carboxy-7-carbaguanine <=> 2 AMP + 2 Diphosphate + 7-Cyano-7-carbaguanine (R09978, EC 6.3.4.20). Catalysed by 7-cyano-7-deazaguanine synthase: EL88_04140.
(8) 7-Cyano-7-carbaguanine => 7-Aminomethyl-7-carbaguanine. 7-Aminomethyl-7-carbaguanine + 2 NADP+ <=> 7-Cyano-7-carbaguanine + 2 NADPH + 2 H+ (R07605, EC 1.7.1.13). Catalysed by 7-cyano-7-deazaguanine reductase: EL88_04145.

Further reactions:
* GTP => 2,5-Diamino-6-(5-phospho-D-ribosylamino)pyrimidin-4(3H)-one. GTP + 4 H2O <=> Formate + 2,5-Diamino-6-(5-phospho-D-ribosylamino)pyrimidin-4(3H)-one + 2 Orthophosphate (R00425, EC 3.5.4.25). Catalysed by 3,4-dihydroxy 2-butanone 4-phosphate synthase / GTP cyclohydrolase II: EL88_16800.
* 7,8-Dihydroneopterin 3'-triphosphate => 6-Pyruvoyltetrahydropterin. 7,8-Dihydroneopterin 3'-triphosphate <=> 6-Pyruvoyltetrahydropterin + Triphosphate (R04286, EC 4.2.3.12). Catalysed by 6-pyruvoyltetrahydropterin/6-carboxytetrahydropterin synthase: EL88_03400.
* 7,8-Dihydroneopterin => 7,8-Dihydroxanthopterin. 7,8-Dihydroneopterin + Oxygen <=> 7,8-Dihydroxanthopterin + Formate + Glycolaldehyde (R11037, EC 1.13.11.81). Catalysed by 7,8-dihydroneopterin aldolase/epimerase/oxygenase: EL88_15850.
* 7,8-Dihydroneopterin <=> 7,8-Dihydromonapterin (R11073, EC 5.1.99.8). Catalysed by 7,8-dihydroneopterin aldolase/epimerase/oxygenase: EL88_15850.
* Dihydrofolate <=> Folate. Dihydrofolate + NAD+ <=> Folate + NADH + H+ (R02235, EC 1.5.1.3). Catalysed by dihydrofolate reductase: EL88_17530.
* Folate => Tetrahydrofolate. Tetrahydrofolate + 2 NAD+ <=> Folate + 2 NADH + 2 H+ (R00937, EC 1.5.1.3). Catalysed by dihydrofolate reductase: EL88_17530.
* Tetrahydrofolate <=> THF-L-glutamate. ATP + Tetrahydrofolate + L-Glutamate <=> ADP + Orthophosphate + THF-L-glutamate (R00942, EC 6.3.2.17). Catalysed by dihydrofolate synthase / folylpolyglutamate synthase: EL88_04695.
* Folate => Tetrahydrofolate. Tetrahydrofolate + 2 NADP+ <=> Folate + 2 NADPH + 2 H+ (R00940, EC 1.5.1.3). Catalysed by dihydrofolate reductase: EL88_17530.
* Dihydrofolate <=> Folate. Dihydrofolate + NADP+ <=> Folate + NADPH + H+ (R02236, EC 1.5.1.3). Catalysed by dihydrofolate reductase: EL88_17530.
* 7,8-Dihydrobiopterin => Tetrahydrobiopterin. Tetrahydrobiopterin + NADP+ <=> 7,8-Dihydrobiopterin + NADPH + H+ (R11765, EC 1.5.1.3). Catalysed by dihydrofolate reductase: EL88_17530.
* Chorismate => 4-Amino-4-deoxychorismate. Chorismate + L-Glutamine <=> 4-Amino-4-deoxychorismate + L-Glutamate (R01716, EC 2.6.1.85). Catalysed by para-aminobenzoate synthetase component I: EL88_04075.
* 4-Amino-4-deoxychorismate => 4-Aminobenzoate. 4-Amino-4-deoxychorismate <=> 4-Aminobenzoate + Pyruvate (R05553, EC 4.1.3.38). Catalysed by 4-amino-4-deoxychorismate lyase: EL88_04080.
* THF-polyglutamate <=> THF-polyglutamate. ATP + THF-polyglutamate(n) + L-Glutamate <=> ADP + Orthophosphate + THF-polyglutamate(n+1) (R04241, EC 6.3.2.17). Catalysed by dihydrofolate synthase / folylpolyglutamate synthase: EL88_04695.

Modules complete in this genome:
* Tetrahydrofolate biosynthesis, GTP => THF (M00126)
* PreQ1 biosynthesis, GTP => 7-Aminomethyl-7-deazaguanine (M00988)
